# GlycosylTransferase family GT106

CAZy family.
Activities in Family: UDP-β-L-Rha: rhamnogalacturonan-I α-L-rhamnosyltransferase (EC 2.4.1.351);
Mechanism: inverting
Note: Created after Takenaka et al. (2018) Nature Plants 4:669-676 [PMID=30082766]

Characterized enzymes:
UDP-β-L-Rha: rhamnogalacturonan-I α-L-rhamnosyltransferase (RRT2; At3g02250), EC 2.4.1.351 - Arabidopsis thaliana; GenBank AEE73784.1; UniProt Q93ZR8
UDP-β-L-Rha: rhamnogalacturonan-I α-L-rhamnosyltransferase (RRT1; AT5G15740), EC 2.4.1.351 - Arabidopsis thaliana; GenBank CAC01773.1; UniProt Q4V398
UDP-β-L-Rha: rhamnogalacturonan-I α-L-rhamnosyltransferase (RRT4; At1g14020), EC 2.4.1.351 - Arabidopsis thaliana; GenBank AEE29099.1; UniProt A0A178WLL2, Q6NQ51
UDP-β-L-Rha: rhamnogalacturonan-I α-L-rhamnosyltransferase (RRT3; At2g03280), EC 2.4.1.351 - Arabidopsis thaliana; GenBank AEC05682.1; UniProt Q6E279